Organism: Candidatus Photodesmus blepharonis. Proteins placed by automatic annotation (unreviewed entries).

Sub-pathway: CDP-diacylglycerol from sn-glycerol 3-phosphate
Step 2 of 3: 1-acylglycerol-3-phosphate O-acyltransferase (EC 2.3.1.51). Genes: plsC (CF67_09036, A0A084CM34)
  a 1-acyl-sn-glycero-3-phosphate + an acyl-CoA = a 1,2-diacyl-sn-glycero-3-phosphate + CoA [RHEA:19709]
Step 3 of 3: phosphatidate cytidylyltransferase (EC 2.7.7.41). Genes: cdsA (CF67_14131, A0A084CNX9)
  a 1,2-diacyl-sn-glycero-3-phosphate + CTP + H(+) = a CDP-1,2-diacyl-sn-glycerol + diphosphate [RHEA:16229]

Pathway: CDP-diacylglycerol biosynthesis (phospholipid metabolism) in Candidatus Photodesmus blepharonis.
